L-proline biosynthesis in Photobacterium malacitanum

Class: Amino-acid biosynthesis. Proteins placed by automatic annotation (unreviewed entries).

Sub-pathway: L-glutamate 5-semialdehyde from L-glutamate
Step 1 of 2: glutamate 5-kinase (EC 2.7.2.11). Genes: proB (PMAL9190_00979, A0A1Y6M9U1)
  L-glutamate + ATP = L-glutamyl 5-phosphate + ADP [RHEA:14877]
Step 2 of 2: glutamate-5-semialdehyde dehydrogenase (EC 1.2.1.41). Genes: proA (PMAL9190_00978, A0A1Y6M9V9)
  L-glutamate 5-semialdehyde + phosphate + NADP(+) = L-glutamyl 5-phosphate + NADPH + H(+) [RHEA:19541]

Sub-pathway: L-proline from L-glutamate 5-semialdehyde
Step 1 of 1: pyrroline-5-carboxylate reductase (EC 1.5.1.2). Genes: proC (PMAL9190_02529, A0A1Y6MJB0)
  L-proline + NAD(+) = (S)-1-pyrroline-5-carboxylate + NADH + 2 H(+) [RHEA:14105]
  L-proline + NADP(+) = (S)-1-pyrroline-5-carboxylate + NADPH + 2 H(+) [RHEA:14109]
